# Lipid metabolism > lipid degradation > glycerol metabolism > glycerol kinase

Organism: Lonicera japonica
Source: MapMan bin assignment (PLAZA 5.0)

Genes assigned to this bin (1):
- Lj5A75T45

Identifier: 5.7.4.2
Parent bin: Lipid metabolism > lipid degradation > glycerol metabolism
